MapMan bin: RNA biosynthesis > transcriptional regulation > transcriptional repression > transcriptional co-repressor (AFP/NINJA)
Species: Lotus japonicus
Database: MapMan bin assignment (PLAZA 5.0)
Identifier: 15.5.51.3
Parent bin: RNA biosynthesis > transcriptional regulation > transcriptional repression

Genes assigned to this bin (7):
Lj2g0027738 Lj2g0014917 Lj3g0014267 Lj1g0007563 Lj4g0026500 Lj1g0007173 Lj1g0023565
